Organism: Bradyrhizobium diazoefficiens USDA 110. Proteins placed by automatic annotation (unreviewed entries).

Sub-pathway: glutaryl-CoA from L-lysine
Step 6 of 6: dihydrolipoyllysine-residue succinyltransferase (EC 2.3.1.61). Genes: sucB (Q89X64)
  N(6)-[(R)-dihydrolipoyl]-L-lysyl-[protein] + succinyl-CoA = N(6)-[(R)-S(8)-succinyldihydrolipoyl]-L-lysyl-[protein] + CoA [RHEA:15213]

Pathway: L-lysine degradation via saccharopine pathway (amino-acid degradation) in Bradyrhizobium diazoefficiens USDA 110.
